AMP biosynthesis via salvage pathway in Acinetobacter nectaris CIP 110549

Class: Purine metabolism. Proteins placed by automatic annotation (unreviewed entries).

Sub-pathway: AMP from ADP
Step 1 of 1: adenylate kinase (EC 2.7.4.3). Genes: adk (P256_02198, V2TJQ0)
  AMP + ATP = 2 ADP [RHEA:12973]
